Transport in Hathewaya proteolytica DSM 3090
Subsystem of EMBL GEMs Hathewaya proteolytica DSM 3090, a genome-scale metabolic model of Hathewaya proteolytica DSM 3090. It holds 54 reactions and 53 genes.
The model file names no subsystems; reactions are grouped by the subsystem or pathway that their identifiers have in BiGG, VMH, KEGG or MetaCyc, so a group may be only a fragment of its pathway.

- H+ [extracellular space] + 2-Phosphoglycolate [extracellular space] <-> 2-Phosphoglycolate [cytosol] + H+ [cytosol]. 2 Phosphoglycolate transport inout via proton symport, no gene assigned.
- 4-Aminobenzoate [extracellular space] <-> 4-Aminobenzoate [cytosol]. 4 aminobenzoate extracellular to cytosol, no gene assigned.
- L-Aspartate [extracellular space] + H+ [extracellular space] <-> L-Aspartate [cytosol] + H+ [cytosol]. L aspartate reversible transport via proton symport, encoded by WP_072904481.1.
- ATP [cytosol] + Calcium [cytosol] + H2O [cytosol] -> ADP [cytosol] + H+ [cytosol] + Phosphate [cytosol] + Calcium [extracellular space]. Calcium efflux  via ABC system (EC 3.6.3, 3.6.3.8), encoded by WP_072902316.1.
- ATP [cytosol] + Cadmium [cytosol] + H2O [cytosol] -> ADP [cytosol] + H+ [cytosol] + Phosphate [cytosol] + Cadmium [extracellular space]. Cadmium transport out via ABC system (EC 3.6.3.46), encoded by WP_072901741.1.
- H+ [extracellular space] + L-Citrulline [extracellular space] <-> L-Citrulline [cytosol] + H+ [cytosol]. Citrulline reversible transport via proton symport, no gene assigned.
- CMP [extracellular space] + H+ [extracellular space] <-> CMP [cytosol] + H+ [cytosol]. CMP transport inout via proton symport, no gene assigned.
- ATP [cytosol] + H2O [cytosol] + Co2+ [extracellular space] -> ADP [cytosol] + Co2+ [cytosol] + H+ [cytosol] + Phosphate [cytosol]. Cobalt transport via ABC system, encoded by (WP_072903936.1 and WP_072904528.1 and WP_084672197.1) or (WP_072904527.1 and WP_072904528.1 and WP_072904529.1).
- Coenzyme A [extracellular space] <-> Coenzyme A [cytosol]. COAt, no gene assigned.
- Cytosine [extracellular space] + H+ [extracellular space] -> Cytosine [cytosol] + H+ [cytosol]. Cytosine transport in via proton symport, encoded by WP_072901438.1.
- ATP [cytosol] + Cu2+ [cytosol] + H2O [cytosol] -> ADP [cytosol] + H+ [cytosol] + Phosphate [cytosol] + Cu2+ [extracellular space]. Copper export via ATPase (EC 3.6.3.4), encoded by WP_072904226.1.
- Cytidine [extracellular space] + H+ [extracellular space] -> Cytidine [cytosol] + H+ [cytosol]. Cytidine transport in via proton symport, no gene assigned.
- D-Alanine [extracellular space] + H+ [extracellular space] <-> D-Alanine [cytosol] + H+ [cytosol]. D-alanine transport via proton symport, encoded by WP_072903073.1 or WP_072903565.1.
- Dodecanoate (n-C12:0) [periplasm] + H+ [periplasm] -> Dodecanoate (n-C12:0) [cytosol] + H+ [cytosol]. Dodecanoate transport via proton symport, no gene assigned.
- ATP [cytosol] + H2O [cytosol] + Cys-Gly [extracellular space] -> ADP [cytosol] + Cys-Gly [cytosol] + H+ [cytosol] + Phosphate [cytosol]. Dipeptide transport via ABC system  cgly, encoded by WP_072904022.1 and WP_072904023.1 and WP_072904024.1 and WP_072904026.1.
- H+ [extracellular space] + D-Serine [extracellular space] <-> H+ [cytosol] + D-Serine [cytosol]. D-serine transport via proton symport, encoded by WP_072903565.1.
- Ethanolamine [extracellular space] + H+ [extracellular space] -> Ethanolamine [cytosol] + H+ [cytosol]. Ethanolamine transport inout via proton symport, encoded by WP_072901788.1.
- ATP [cytosol] + H2O [cytosol] + Fe2+ [extracellular space] -> ADP [cytosol] + Fe2+ [cytosol] + H+ [cytosol] + Phosphate [cytosol]. Iron (II) transport via ABC system, encoded by WP_072901338.1 or WP_072903737.1 or WP_072904612.1 or (WP_072903737.1 and WP_072903738.1).
- H+ [extracellular space] + Folate [extracellular space] <-> H+ [cytosol] + Folate [cytosol]. Folate transport via proton simport, no gene assigned.
- Formate [extracellular space] + H+ [extracellular space] -> Formate [cytosol] + H+ [cytosol]. Formate transport in via proton symport, encoded by WP_072904468.1.
- Phosphoenolpyruvate [cytosol] + Galactitol [extracellular space] -> Galactitol 1-phosphate [cytosol] + Pyruvate [cytosol]. Galactitol transport via PEP:Pyr PTS, no gene assigned.
- D-Glucuronate [extracellular space] + H+ [extracellular space] <-> D-Glucuronate [cytosol] + H+ [cytosol]. D-glucuronate transport via proton symport, reversible, no gene assigned.
- ATP [cytosol] + H2O [cytosol] + L-Glutamine [extracellular space] -> ADP [cytosol] + L-Glutamine [cytosol] + H+ [cytosol] + Phosphate [cytosol]. L-glutamine transport via ABC system (EC 3.6.3.21), encoded by WP_072901937.1 and WP_072903740.1 and WP_072904098.1.
- L-Glutamate [extracellular space] + H+ [extracellular space] <-> L-Glutamate [cytosol] + H+ [cytosol]. L glutamate transport via proton symport  reversible, encoded by WP_072903335.1 or WP_072904481.1.
- L-Glutamate [extracellular space] + Sodium [extracellular space] -> L-Glutamate [cytosol] + Sodium [cytosol]. Na+/glutamate symport, encoded by WP_072903335.1 or WP_072904481.1.
- H+ [periplasm] + Hexadecanoate (n-C16:0) [periplasm] -> H+ [cytosol] + Hexadecanoate (n-C16:0) [cytosol]. Hexadecanoate transport via proton symport, no gene assigned.
- Indole 3 acetaldehyde [cytosol] <-> Indole 3 acetaldehyde [extracellular space]. Indoleacetaldehyde transport  extracellular, no gene assigned.
- H+ [extracellular space] + L-Isoleucine [extracellular space] <-> H+ [cytosol] + L-Isoleucine [cytosol]. L isoleucine reversible transport via proton symport, encoded by WP_072903080.1.
- H+ [extracellular space] + L-Leucine [extracellular space] <-> H+ [cytosol] + L-Leucine [cytosol]. L leucine reversible transport via proton symport, encoded by WP_072903080.1.
- ATP [cytosol] + H2O [cytosol] + Maltose [extracellular space] -> ADP [cytosol] + H+ [cytosol] + Maltose [cytosol] + Phosphate [cytosol]. Maltose transport via ABC system (EC 3.6.3.19), no gene assigned.
- ATP [cytosol] + H2O [cytosol] + L-Methionine [extracellular space] -> ADP [cytosol] + H+ [cytosol] + L-Methionine [cytosol] + Phosphate [cytosol]. L-methionine transport via ABC system, encoded by WP_072904010.1 and WP_072904011.1 and WP_072904012.1.
- ATP [cytosol] + H2O [cytosol] + L Methionine S oxide [extracellular space] -> ADP [cytosol] + H+ [cytosol] + Phosphate [cytosol] + L Methionine S oxide [cytosol]. L methionine S oxide transport via ABC system, encoded by WP_072904010.1 and WP_072904011.1 and WP_072904012.1.
- ATP [cytosol] + H2O [cytosol] + Magnesium [extracellular space] -> ADP [cytosol] + H+ [cytosol] + Magnesium [cytosol] + Phosphate [cytosol]. Magnesium transport via ABC system (EC 3.6.3.2), encoded by WP_072904013.1.
- Magnesium [extracellular space] -> Magnesium [cytosol]. Magnesium transport in/out via permease (no H+), encoded by WP_072904624.1.
- H+ [periplasm] + Undecaprenyl diphosphate galactose-rhamnose-mannose-abequose-acetyl [cytosol] -> H+ [cytosol] + Undecaprenyl diphosphate galactose-rhamnose-mannose-abequose-acetyl [periplasm]. O-antigen unit (O5) translocase, no gene assigned.
- Undecaprenyl diphosphate galactose-rhamnose-mannose-abequose-acetyl [periplasm] -> Undecaprenyl diphosphate galactose-rhamnose-mannose-abequose-acetyl [extracellular space]. O-antigen unit (O5) translocase, no gene assigned.
- H+ [periplasm] + Octadecanoate (n-C18:0) [periplasm] -> H+ [cytosol] + Octadecanoate (n-C18:0) [cytosol]. Octadecanoate transport via proton symport, no gene assigned.
- H+ [periplasm] + Octadecenoate (n-C18:1) [periplasm] -> H+ [cytosol] + Octadecenoate (n-C18:1) [cytosol]. Octadecenoate transport via proton symport, no gene assigned.
- H+ [extracellular space] + Phenylacetic acid [extracellular space] <-> H+ [cytosol] + Phenylacetic acid [cytosol]. PACt2r, no gene assigned.
- H+ [extracellular space] + L-Phenylalanine [extracellular space] <-> H+ [cytosol] + L-Phenylalanine [cytosol]. L phenylalanine reversible transport via proton symport, no gene assigned.
- ATP [cytosol] + H2O [cytosol] + Phosphate [extracellular space] -> ADP [cytosol] + H+ [cytosol] + 2 Phosphate [cytosol]. Phosphate transport via ABC system (EC 3.6.3.27), encoded by WP_072903783.1 or (WP_072903783.1 and WP_072903784.1 and WP_072903785.1 and WP_072903786.1).
- 3 Sodium [extracellular space] + Phosphate [extracellular space] -> 3 Sodium [cytosol] + Phosphate [cytosol]. Phosphate transport in/out via three Na+ symporter, encoded by WP_072903810.1.
- ATP [cytosol] + H2O [cytosol] + Putrescine [extracellular space] -> ADP [cytosol] + H+ [cytosol] + Phosphate [cytosol] + Putrescine [cytosol]. Putrescine transport via ABC system (EC 3.6.3.31), encoded by WP_072900942.1 and WP_072900944.1 and WP_072903020.1 and WP_084672071.1.
- Putrescine [cytosol] + Agmatine [periplasm] <-> Agmatine [cytosol] + Putrescine [periplasm]. Agmatine/putrescine antiporter (periplasm), no gene assigned.
- H+ [extracellular space] + Riboflavin [extracellular space] -> H+ [cytosol] + Riboflavin [cytosol]. Riboflavin transport in via proton symport, encoded by WP_072903367.1.
- 3 H+ [cytosol] + Nicotinamide adenine dinucleotide [cytosol] + Ferredoxin (reduced form 4:2) [cytosol] -> Nicotinamide adenine dinucleotide - reduced [cytosol] + 2 H+ [extracellular space] + Ferredoxin (oxidized form 4:2) [cytosol]. Ferredoxin:NAD oxidoreductase ( 2 protons traslocation), encoded by WP_072904446.1 and WP_072904447.1 and WP_072904448.1 and WP_072904449.1 and WP_072904450.1 and WP_072904451.1.
- H+ [extracellular space] + Sulfate [extracellular space] -> H+ [cytosol] + Sulfate [cytosol]. Sulfate transport in via proton symport, encoded by WP_072901969.1 or WP_072903925.1.
- Sulfur [extracellular space] <-> Sulfur [cytosol]. Sulfur diffusion, spontaneous (no gene).
- H+ [extracellular space] + Thymine [extracellular space] <-> H+ [cytosol] + Thymine [cytosol]. Thymine transport inout via proton symport, no gene assigned.
- H+ [extracellular space] + L-Threonine [extracellular space] <-> H+ [cytosol] + L-Threonine [cytosol]. L threonine reversible transport via proton symport, encoded by WP_084672154.1.
- H+ [periplasm] + Tetradecanoate (n-C14:0) [periplasm] -> H+ [cytosol] + Tetradecanoate (n-C14:0) [cytosol]. Tetradecanoate transport via proton symport, no gene assigned.
- H+ [extracellular space] + Uracil [extracellular space] -> H+ [cytosol] + Uracil [cytosol]. Uracil transport in via proton symport, encoded by WP_072902265.1.
- H+ [extracellular space] + L-Valine [extracellular space] <-> H+ [cytosol] + L-Valine [cytosol]. L valine reversible transport via proton symport, encoded by WP_072903080.1.
- H+ [extracellular space] + Xanthine [extracellular space] -> H+ [cytosol] + Xanthine [cytosol]. Xanthine transport in via proton symport, encoded by WP_072903968.1.